Organism: Spiribacter salinus M19-40. Proteins placed by automatic annotation (unreviewed entries).

Sub-pathway: 1-deoxy-D-xylulose 5-phosphate from D-glyceraldehyde 3-phosphate and pyruvate
Step 1 of 1: 1-deoxy-D-xylulose-5-phosphate synthase (EC 2.2.1.7). Genes: dxs (SPISAL_03975, R4V4L2)
  D-glyceraldehyde 3-phosphate + pyruvate + H(+) = 1-deoxy-D-xylulose 5-phosphate + CO2 [RHEA:12605]

Pathway: 1-deoxy-D-xylulose 5-phosphate biosynthesis (metabolic intermediate biosynthesis) in Spiribacter salinus M19-40.
